Organism: Pseudidiomarina salinarum. Proteins placed by automatic annotation (unreviewed entries).

Member: thymidylate synthase (EC 2.1.1.45). Genes: thyA (IDSA_00785, A0A094IVZ8)
  dUMP + (6R)-5,10-methylene-5,6,7,8-tetrahydrofolate = 7,8-dihydrofolate + dTMP [RHEA:12104]

Pathway: dTTP biosynthesis (pyrimidine metabolism) in Pseudidiomarina salinarum.
